Pyridoxal 5'-phosphate salvage in Deinococcus ficus

Class: Cofactor metabolism. Proteins placed by automatic annotation (unreviewed entries).

Sub-pathway: pyridoxal 5'-phosphate from pyridoxal
Step 1 of 1: pyridoxal kinase (EC 2.7.1.35). Genes: pdxY (DFI_01985, A0A221SZB0)
  pyridoxal + ATP = pyridoxal 5'-phosphate + ADP + H(+) [RHEA:10224]

Sub-pathway: pyridoxal 5'-phosphate from pyridoxine 5'-phosphate
Step 1 of 1: pyridoxal 5'-phosphate synthase (EC 1.4.3.5). Genes: pdxH (DFI_08565, A0A221SWL5)
  pyridoxine 5'-phosphate + O2 = pyridoxal 5'-phosphate + H2O2 [RHEA:15149]
  pyridoxamine 5'-phosphate + O2 + H2O = pyridoxal 5'-phosphate + H2O2 + NH4(+) [RHEA:15817]
